Pathway: Taurine and hypotaurine metabolism - Peptoniphilus sp. ING2-D1G
KEGG pathway ped00430
Organism: Peptoniphilus sp. ING2-D1G (Prokaryotes > Bacteria > other Bacillota > Peptoniphilus)
The steps and any description are KEGG's general ones. This genome's genes are matched to them by orthology.
Class: Metabolism > Metabolism of other amino acids

[Phosphate acetyltransferase-acetate kinase pathway, acetyl-CoA => acetate (module M00579, complete in this genome)]
1. Acetyl-CoA <=> Acetyl phosphate. Acetyl-CoA + Orthophosphate <=> CoA + Acetyl phosphate (R00230, EC 2.3.1.8). Catalysed by phosphate acetyltransferase: pta (ING2D1G_1166).
2. Acetyl phosphate <=> Acetate. ATP + Acetate <=> ADP + Acetyl phosphate (R00315, EC 2.7.2.1). Catalysed by acetate kinase: ackA (ING2D1G_0664).

[Further reactions]
  L-Glutamate => 2-Oxoglutarate. L-Glutamate + NAD+ + H2O <=> 2-Oxoglutarate + Ammonia + NADH + H+ (R00243, EC 1.4.1.2). Catalysed by glutamate dehydrogenase: ING2D1G_1322.
  Taurine => 5-L-Glutamyl-taurine. (5-L-Glutamyl)-peptide + Taurine <=> Peptide + 5-L-Glutamyl-taurine (R01687, EC 2.3.2.2). Catalysed by gamma-glutamyltranspeptidase / glutathione hydrolase: ING2D1G_0067.

[Modules complete in this genome]
  Phosphate acetyltransferase-acetate kinase pathway, acetyl-CoA => acetate (M00579)
